Gut microbiome atlas model msp_1947, a genome-scale metabolic model of unclassified Lactobacillus (metagenomic species pangenome msp_1947): subsystems with one or two reactions
The model file names no subsystems; reactions are grouped by the subsystem or pathway that their identifiers have in BiGG, VMH, KEGG or MetaCyc, so a group may be only a fragment of its pathway.

(aminomethyl)phosphonate degradation
- H2O + PPi -> 2 Phosphate + 2 H+ in the cytosol. Pyrophosphate phosphohydrolase (EC 3.6.1.1), no gene assigned.

pyruvate fermentation to acetate and lactate I
- NAD + CoA + Pyruvate -> NADH + CO2 + Acetyl-CoA in the cytosol. pyruvate:NAD+ 2-oxidoreductase (CoA-acetylating) (EC 1.2.4.1, 1.8.1.4, 2.3.1.12, 1.2.1.51), no gene assigned.

superoxide radicals degradation
- 2 O2- -> O2 + H2O2 in the cytosol. Superoxide:superoxide oxidoreductase (EC 1.15.1.1), no gene assigned.

Citrate cycle (TCA cycle)
- ATP + Pyruvate + H2CO3 <-> ADP + Phosphate + Oxaloacetate + H+ in the cytosol. Pyruvate:carbon-dioxide ligase (ADP-forming) (EC 6.4.1.1), no gene assigned.
- Succinate + Q <-> Fumarate + QH2 in the cytosol. Succinate:ubiquinone oxidoreductase (EC 1.3.5.1), no gene assigned.

beta-Alanine metabolism
- L-Aspartate + H+ -> CO2 + beta-Alanine in the cytosol. L-Aspartate 1-carboxy-lyase (EC 4.1.1.11, 4.1.1.15), no gene assigned.

Sulfur metabolism
- H2O + 3-phosphoadenylylsulfate -> Phosphate + H+ + APS in the cytosol. 3'-Phospho-5'-adenylyl sulfate 3'(2')-phosphohydrolase (EC 3.1.3.7), no gene assigned.
- Sulfite + Thiocyanate -> HCN + H2S2O3 in the cytosol. thiosulfate:cyanide sulfurtranserase (EC 2.8.1.1), no gene assigned.

Phenylalanine metabolism
- 2-Oxoglutarate + L-Phenylalanine <-> L-Glutamate + Phenylpyruvate in the cytosol. L-Phenylalanine:2-oxoglutarate aminotransferase (EC 2.6.1.1, 2.6.1.1, 2.6.1.9, 2.6.1.5, 2.6.1.57, 2.6.1.58, 2.6.1.9), no gene assigned.

Ubiquinone and other terpenoid-quinone biosynthesis
- 2-Oxoglutarate + L-Tyrosine <-> L-Glutamate + p-hydroxyphenylpyruvate in the cytosol. L-Tyrosine:2-oxoglutarate aminotransferase (EC 2.6.1.1, 2.6.1.1, 2.6.1.9, 2.6.1.5, 2.6.1.57, 2.6.1.9), no gene assigned.
- S-Adenosyl-L-methionine + 2-Methyl-6-phytylquinol -> S-Adenosyl-homocysteine + H+ + 2,3-Dimethyl-5-phytylquinol in the cytosol. rxn07332 (EC 2.1.1.-, 2.1.1.295), no gene assigned.

Methane metabolism
- ATP + D-fructose-6-phosphate -> ADP + D-fructose-1,6-bisphosphate in the cytosol. ATP:D-fructose-6-phosphate 1-phosphotransferase (EC 2.7.1.11), no gene assigned.

Carbon fixation in photosynthetic organisms
- Phosphate + H+ + D-fructose-6-phosphate -> H2O + Acetylphosphate + D-Erythrose4-phosphate in the cytosol. D-Fructose-6-phosphate D-erythrose-4-phosphate-lyase (EC 4.1.2.9, 4.1.2.22), no gene assigned.
- D-fructose-6-phosphate + Glyceraldehyde3-phosphate <-> D-Xylulose5-phosphate + D-Erythrose4-phosphate in the cytosol. D-Fructose 6-phosphate:D-glyceraldehyde-3-phosphate glycolaldehyde (EC 2.2.1.1), no gene assigned.

pentose phosphate pathway (oxidative branch) I
- NADP + D-glucose-6-phosphate <-> NADPH + H+ + 6-phospho-D-glucono-1-5-lactone in the cytosol. D-Glucose-6-phosphate:NADP+ 1-oxoreductase (EC 1.1.1.49), no gene assigned.

Biotin metabolism
- PPi + Biotinyl-5-AMP -> ATP + H+ + BIOT in the cytosol. Biotin:CoA ligase (AMP-forming) (EC 6.2.1.11, 6.3.4.9, 6.3.4.10, 6.3.4.11, 6.3.4.15), no gene assigned.
- Biotinyl-5-AMP + Apo-[carboxylase] -> AMP + Holo-[carboxylase] in the cytosol. Biotinyl-5'-AMP:apo-[carboxylase] ligase (AMP-forming) (EC 6.3.4.9, 6.3.4.10, 6.3.4.11, 6.3.4.15), no gene assigned.

Fatty acid elongation
- CoA + 3-Oxohexanoyl-CoA -> Acetyl-CoA + Butyryl-CoA in the cytosol. Acetyl-CoA:acetyl-CoA C-acetyltransferase (EC 2.3.1.9, 2.3.1.16), no gene assigned.

Inositol phosphate metabolism
- H2O + Inositol 1-phosphate -> Phosphate + H+ + L-Inositol in the cytosol. myo-Inositol 1-phosphate phosphahydrolase (EC 3.1.3.25), no gene assigned.
- H2O + Inositol 4-phosphate -> Phosphate + H+ + L-Inositol in the cytosol. myo-Inositol 4-phosphate phosphahydrolase (EC 3.1.3.25), no gene assigned.

Valine, leucine and isoleucine biosynthesis
- H2O + Acetyl-CoA + 3-Methyl-2-oxobutanoate -> CoA + H+ + 2-Isopropylmalate in the cytosol. 3-Carboxy-3-hydroxy-4-methylpentanoate 3-methyl-2-oxobutanoate-lyase (EC 2.3.3.13, 4.1.3.12), no gene assigned.

Nitrogen metabolism
- ADP + Carbamoylphosphate -> ATP + H+ + Carbamate in the cytosol. ATP:carbamate phosphotransferase (EC 2.7.2.2), no gene assigned.

superpathway of (Kdo)2-lipid A biosynthesis
- D-Arabinose5-phosphate <-> D-Ribulose5-phosphate in the cytosol. D-Arabinose-5-phosphate ketol-isomerase (EC 5.3.1.13), no gene assigned.

succinoglycan biosynthesis
- UDP-galactose + Undecaprenylphosphate <-> UMP + alpha-D-Galactosyl-diphosphoundecaprenol in the cytosol. UDP galactose:undecaprenyl-phosphate galactose phosphotransferase (EC 2.7.8.6), no gene assigned.

sedoheptulose bisphosphate bypass
- ATP + Sedoheptulose7-phosphate -> ADP + Sedoheptulose 1,7-bisphosphate in the cytosol. ATP:Sedoheptulose 7-phosphate 1-phosphotransferase (EC 2.7.1.11), no gene assigned.

Synthesis and degradation of ketone bodies
- H2O + Acetyl-CoA + Acetoacetyl-CoA -> CoA + H+ + HMG-CoA in the cytosol. (S)-3-Hydroxy-3-methylglutaryl-CoA acetoacetyl-CoA-lyase (EC 2.3.3.10, 4.1.3.5), no gene assigned.

Retinol metabolism
- NADH + H+ + Retinal -> NAD + Retinol in the cytosol. Retinol:NAD+ oxidoreductase (EC 1.1.1.105, 1.1.1.1), no gene assigned.

Histidine metabolism
- H2O + 4-Imidazolone-5-propanoate -> N-Formimino-L-glutamate in the cytosol. 4-imidazolone-5-propanoate amidohydrolase (EC 3.5.2.7), no gene assigned.
- 2-Oxoglutarate + L-histidinol-phosphate <-> L-Glutamate + imidazole acetol-phosphate in the cytosol. 5-Amino-2-oxopentanoate:2-oxoglutarate aminotransferase (EC 2.6.1.9), no gene assigned.

L-lysine biosynthesis I
- Pyruvate + L-Aspartate4-semialdehyde -> 2 H2O + H+ + Dihydrodipicolinate in the cytosol. L-Aspartate-4-semialdehyde hydro-lyase (adding pyruvate and (EC 4.2.1.52), no gene assigned.

Cyanoamino acid metabolism
- H2O + (R)-Amygdalin -> D-Glucose + (R)-Prunasin in the cytosol. amygdalin beta-glucosidase (EC 3.2.1.117), no gene assigned.
- H2O + (R)-Prunasin -> D-Glucose + Mandelonitrile in the cytosol. (R)-Prunasin beta-D-glucohydrolase (EC 3.2.1.118), no gene assigned.

Polyketide sugar unit biosynthesis
- 2-Oxoglutarate + dTDP-4-amino-4,6-dideoxy-D-glucose -> L-Glutamate + dTDP-4-oxo-6-deoxy-D-glucose in the cytosol. dTDP-4-amino-4,6-dideoxy-D-glucose:2-oxoglutarate aminotransferase (EC 2.6.1.33), no gene assigned.

L-cysteine degradation III
- HCN + Mercaptopyruvate <-> Pyruvate + H+ + Thiocyanate in the cytosol. 3-mercaptopyruvate:cyanide sulfurtransferase (EC 2.8.1.2), no gene assigned.

Lysine degradation
- Glycine + 4-Trimethylammoniobutanal <-> 3-Hydroxy-N6,N6,N6-trimethyl-L-lysine in the cytosol. 5,10-Methylenetetrahydrofolate:glycine hydroxymethyltransferase (EC 2.1.2.1, 4.1.2.-), no gene assigned.

Caprolactam degradation
- H2O + 2-Oxepanone -> H+ + 6-Hydroxyhexanoate in the cytosol. epsilon-Caprolactone lactonohydrolase (EC 3.1.1.17), no gene assigned.

enterobacterial common antigen biosynthesis
- 2-Oxoglutarate + dTDP-4-amino-4,6-dideoxy-D-galactose -> L-Glutamate + dTDP-4-oxo-6-deoxy-D-glucose in the cytosol. dTDP-4-amino-4,6-dideoxy-D-galactose:2-oxoglutarate aminotransferase (EC 2.6.1.59, 2.6.1.33), no gene assigned.

lactose degradation II
- H2O + 3-Ketolactose -> beta-D-Glucose + 3-Keto-beta-D-galactose in the cytosol. 3-Ketolactose galactohydrolase (EC 3.2.1.23), no gene assigned.

Tyrosine metabolism
- NADH + H+ + 3,4-Dihydroxymandelaldehyde -> NAD + 3,4-Dihydroxyphenylethyleneglycol in the cytosol. 3,4-Dihydroxyphenylethyleneglycol:NAD+ oxidoreductase (EC 1.1.1.1), no gene assigned.

Selenocompound metabolism
- H2O + Selenocystathionine -> NH3 + Pyruvate + Selenohomocysteine in the cytosol. Selenocystathionine L-homocysteine-lyase (deaminating) (EC 4.4.1.8), no gene assigned.
- 3 NADPH + 3 H+ + Selenite -> 3 H2O + 3 NADP + Selenide in the cytosol. Hydrogen selenide:NADP+ oxidoreductase (EC 1.8.1.-), no gene assigned.

Phenylpropanoid biosynthesis
- H2O + beta-D-Glucosyl-2-coumarinate -> D-Glucose + 2-Coumarinate in the cytosol. beta-D-Glucosyl-2-coumarinate glucohydrolase (EC 3.2.1.21), no gene assigned.

Aminobenzoate degradation
- NADPH + H+ + Chinone -> NADP + Quinol in the cytosol. NADPH:p-benzoquinone oxidoreductase (EC 1.6.5.6, 1.6.5.2), no gene assigned.

Butirosin and neomycin biosynthesis
- NADPH + FMN + H+ -> NADP + FMNH2 in the cytosol. FMNH2:NADP+ oxidoreductase (EC 1.5.1.29), no gene assigned.

Biosynthesis of ansamycins
- ribose-5-phosphate + Aminofructose 6-phosphate -> Sedoheptulose7-phosphate + Iminoerythrose 4-phosphate in the cytosol. sedoheptulose-7-phosphate:D-glyceraldehyde-3-phosphate (EC 2.2.1.1), no gene assigned.

Naphthalene degradation
- NADH + H+ + 1-Naphthaldehyde -> NAD + 1-Naphthalenemethanol in the cytosol. alcohol:NAD+ oxidoreductase (EC 1.1.1.1), no gene assigned.
- NADH + H+ + 2-Naphthaldehyde -> NAD + (2-Naphthyl)methanol in the cytosol. alcohol:NAD+ oxidoreductase (EC 1.1.1.1), no gene assigned.

Metabolism of xenobiotics by cytochrome P450
- NADH + H+ + Chloral hydrate -> H2O + NAD + Trichloroethanol in the cytosol. Trichloroethanol:NAD+ oxidoreductase (EC 1.1.1.1), no gene assigned.

N-Glycan biosynthesis
- GDP-mannose + Dolichyl phosphate <-> GDP + Dolichyl phosphate D-mannose in the cytosol. GDPmannose:dolichyl-phosphate O-beta-D-mannosyltransferase (EC 2.4.1.83), no gene assigned.

Ether lipid metabolism
- Acyl-CoA + 1-Alkyl-sn-glycero-3-phosphate -> CoA + 2-Acyl-1-alkyl-sn-glycero-3-phosphate in the cytosol. Acetyl-CoA:1-alkyl-sn-glycero-3-phosphate 2-O-acetyltransferase (EC 2.3.1.51), no gene assigned.

Penicillin and cephalosporin biosynthesis
- H2O + Penam -> H+ + Penicilloic acid in the cytosol. Penicillin hydrolase (EC 3.5.2.6), no gene assigned.

UREA CYCLE
- 2 ATP + NH3 + H2CO3 -> 2 ADP + Phosphate + H+ + Carbamoylphosphate in the cytosol. rxn07456 (EC 6.3.5.5), no gene assigned.

Ascorbate and aldarate metabolism
- L-Ascorbate + H+ + Protein N-pros-phosphohistidine -> Protein histidine + L-Ascorbate 6-phosphate in the cytosol. rxn07486 (EC 2.7.1.69), no gene assigned.
- H2O + L-Ascorbate 6-phosphate -> 3-keto-L-gulonate-6-phosphate in the cytosol. L-ascorbate 6-phosphate lactonase (EC 3.1.1.-), no gene assigned.

Biosynthesis of unsaturated fatty acids
- NADPH + H+ + 3-Oxostearoyl-CoA -> NADP + 3-Hydroxystearoyl-CoA in the cytosol. rxn07573 (EC 1.1.1.-), no gene assigned.

Lipoic acid metabolism
- ATP + H+ + Lipoate <-> PPi + Lipoyl-AMP in the cytosol. ATP:lipoate adenylyltransferase (EC 2.7.7.63), no gene assigned.
- Lipoyl-AMP + Apoprotein -> AMP + H+ + Protein N6-(lipoyl)lysine in the cytosol. rxn07585 (EC 2.7.7.63), no gene assigned.

superpathway of cytosolic glycolysis (plants), pyruvate dehydrogenase and TCA cycle
- NAD + CoA + 2-Oxoglutarate -> NADH + CO2 + Succinyl-CoA in the cytosol. 2-Oxogluterate dehydrogenase (EC 1.2.4.2, 1.8.1.4, 2.3.1.61), no gene assigned.

superpathway of phospholipid biosynthesis I (bacteria)
- Glycerol-3-phosphate + strcoa -> CoA + 1-octadecanoyl-sn-glycerol 3-phosphate in the cytosol. stearoyl-glycerol-3-phosphate O-acyltransferase (EC 2.3.1.15), no gene assigned.

Phosphonate and phosphinate metabolism
- Acetyl-CoA + Demethylphosphinothricin <-> CoA + N-Adpt in the cytosol. acetyl-CoA:demethylphosphinothricin N-acetyltransferase (EC 2.3.1.-, 2.3.1.183), no gene assigned.

Chloroalkane and chloroalkene degradation
- NAD + trans-3-Chloro-2-propene-1-ol <-> NADH + H+ + 3-Chloroallyl aldehyde in the cytosol. trans-3-Chloro-2-propene-1-ol:NAD+ oxidoreductase (EC 1.1.1.1), no gene assigned.
- NAD + cis-3-Chloro-2-propene-1-ol <-> NADH + H+ + cis-3-Chloroallyl aldehyde in the cytosol. cis-3-Chloro-2-propene-1-ol:NAD+ oxidoreductase (EC 1.1.1.1), no gene assigned.

ketogluconate metabolism
- NADP + L-Sorbosonate <-> NADPH + H+ + 2,5-diketo-D-gluconate in the cytosol. 2-dehydro-L-idonate:NADP+ 5-oxidoreductase (EC 1.1.1.274), no gene assigned.

Limonene and pinene degradation
- H2O + (4S,7R)-4-Isopropenyl-7-methyl-2-oxo-oxepanone -> (3S)-6-Hydroxy-3-isopropenyl-heptanoate in the cytosol. 4-isopropenyl-7-methyloxepan-2-one lactonohydrolase (EC 3.1.1.83), no gene assigned.

ATP biosynthesis
- ADP [cytosol] + Phosphate [cytosol] + 4 H+ [extracellularC] -> H2O [cytosol] + ATP [cytosol] + 3 H+ [cytosol]. ATP synthase (four protons for one ATP) (periplasm) (EC 3.6.3.14, 7.1.2.2), no gene assigned.

L-leucine degradation I
- ADP + Phosphate + Isovaleryl-CoA -> ATP + CoA + Isovaleric acid in the cytosol. 4-Methyl-2-oxopentanoate:NAD+ oxidoreductase (EC 1.2.1.25), no gene assigned.